MapMan bin: Coenzyme metabolism > iron-sulfur cluster assembly machinery > plastidial SUF system > assembly phase > SUF-SE sulfur transfer complex
Species: Carpinus fangiana
Database: MapMan bin assignment (PLAZA 5.0)
Identifier: 7.11.1.1.2
Parent bin: Coenzyme metabolism > iron-sulfur cluster assembly machinery > plastidial SUF system > assembly phase
Child terms with annotated genes: Coenzyme metabolism > iron-sulfur cluster assembly machinery > plastidial SUF system > assembly phase > SUF-SE sulfur transfer complex > cysteine desulfurase component NFS2 (1); Coenzyme metabolism > iron-sulfur cluster assembly machinery > plastidial SUF system > assembly phase > SUF-SE sulfur transfer complex > component SUF-E1 (1); Coenzyme metabolism > iron-sulfur cluster assembly machinery > plastidial SUF system > assembly phase > SUF-SE sulfur transfer complex > cysteine desulfurase activator component SUF-E2/3 (2)

Coenzyme metabolism > iron-sulfur cluster assembly machinery > plastidial SUF system > assembly phase > SUF-SE sulfur transfer complex > cysteine desulfurase component NFS2 (1):
- Cfa010168

Coenzyme metabolism > iron-sulfur cluster assembly machinery > plastidial SUF system > assembly phase > SUF-SE sulfur transfer complex > component SUF-E1 (1):
- Cfa021906

Coenzyme metabolism > iron-sulfur cluster assembly machinery > plastidial SUF system > assembly phase > SUF-SE sulfur transfer complex > cysteine desulfurase activator component SUF-E2/3 (2):
- Cfa019232
- Cfa009232
